Lipoprotein biosynthesis (N-acyl transfer) in Jejuibacter calystegiae

Class: Protein modification. Proteins placed by automatic annotation (unreviewed entries).

Member: apolipoprotein N-acyltransferase (EC 2.3.1.269). Genes: lnt (FEM41_13175, A0A4P8YIF6)
  N-terminal S-1,2-diacyl-sn-glyceryl-L-cysteinyl-[lipoprotein] + a glycerophospholipid = N-acyl-S-1,2-diacyl-sn-glyceryl-L-cysteinyl-[lipoprotein] + a 2-acyl-sn-glycero-3-phospholipid + H(+) [RHEA:48228]
